Pathway: D-Amino acid metabolism - Endomicrobium proavitum
KEGG pathway epo00470
Organism: Endomicrobium proavitum (Prokaryotes > Bacteria > Elusimicrobiota > Endomicrobium)
Derived from the reference map by orthology, which does not show that the pathway is active here.
Class: Metabolism > Metabolism of other amino acids

## Reactions
  L-Alanine <=> D-Alanine (R00401, EC 5.1.1.1). Catalysed by alanine racemase: alr (Epro_0017).
  D-Alanine => D-Alanyl-D-alanine. ATP + 2 D-Alanine <=> ADP + Orthophosphate + D-Alanyl-D-alanine (R01150, EC 6.3.2.4). Catalysed by D-alanine-D-alanine ligase: ddlB (Epro_0925).
  D-Glutamine => D-Glutamate. D-Glutamine + H2O <=> D-Glutamate + Ammonia (R01579, EC 3.5.1.2). Catalysed by phosphoribosylformylglycinamidine synthase subunit PurQ / glutaminase: purQ (Epro_0640).
  D-Glutamate => UDP-N-acetylmuramoyl-L-alanyl-D-glutamate. ATP + UDP-N-acetylmuramoyl-L-alanine + D-Glutamate <=> ADP + Orthophosphate + UDP-N-acetylmuramoyl-L-alanyl-D-glutamate (R02783, EC 6.3.2.9). Catalysed by UDP-N-acetylmuramoylalanine--D-glutamate ligase: murD (Epro_0299).
  L-Glutamate <=> D-Glutamate (R00260, EC 5.1.1.3). Catalysed by glutamate racemase: murI (Epro_0006).
  LL-2,6-Diaminoheptanedioate <=> meso-2,6-Diaminoheptanedioate (R02735, EC 5.1.1.7). Catalysed by diaminopimelate epimerase: dapF (Epro_0762).
  meso-2,6-Diaminoheptanedioate => L-Lysine. meso-2,6-Diaminoheptanedioate <=> L-Lysine + CO2 (R00451, EC 4.1.1.20). Catalysed by diaminopimelate decarboxylase: lysA (Epro_0763).
